A KEGG organism pathway
Organism: Methanosarcina flavescens (Prokaryotes > Archaea > Methanobacteriota > Methanosarcina)
Derived from the reference map by orthology, which does not show that the pathway is active here.

Reaction sequence 1 (genes listed for only part of it)
1. Glycine + NAD+ => ADP-5-ethyl-4-methylthiazole-2-carboxylate. NAD+ + Glycine + Hydrogen sulfide <=> Nicotinamide + ADP-5-ethyl-4-methylthiazole-2-carboxylate + 3 H2O (R12026, EC 2.4.2.59). Catalysed by sulfide-dependent adenosine diphosphate thiazole synthase: AOB57_002245.
2. ADP-5-ethyl-4-methylthiazole-2-carboxylate => 2-(2-Carboxy-4-methylthiazol-5-yl)ethyl phosphate. Reaction R10711. No gene is listed for this step.
3. New starting compound: Aminoimidazole ribotide => 4-Amino-2-methyl-5-(phosphooxymethyl)pyrimidine. Aminoimidazole ribotide + S-Adenosyl-L-methionine <=> 4-Amino-2-methyl-5-(phosphooxymethyl)pyrimidine + 5'-Deoxyadenosine + L-Methionine + Formate + CO (R03472, EC 4.1.99.17). Catalysed by phosphomethylpyrimidine synthase: thiC (AOB57_002070), thiC (AOB57_007130).
4. 4-Amino-2-methyl-5-(phosphooxymethyl)pyrimidine => 4-Amino-5-hydroxymethyl-2-methylpyrimidine diphosphate. ATP + 4-Amino-2-methyl-5-(phosphooxymethyl)pyrimidine <=> ADP + 4-Amino-5-hydroxymethyl-2-methylpyrimidine diphosphate (R04509, EC 2.7.4.7). Catalysed by hydroxymethylpyrimidine kinase / phosphomethylpyrimidine kinase / thiamine-phosphate diphosphorylase: thiD (AOB57_010930).
5. 4-Amino-5-hydroxymethyl-2-methylpyrimidine diphosphate + 2-(2-Carboxy-4-methylthiazol-5-yl)ethyl phosphate => Thiamin monophosphate. 4-Amino-5-hydroxymethyl-2-methylpyrimidine diphosphate + 2-(2-Carboxy-4-methylthiazol-5-yl)ethyl phosphate <=> Thiamin monophosphate + Diphosphate + CO2 (R10712, EC 2.5.1.3). Catalysed by thiamine-phosphate pyrophosphorylase: thiE (AOB57_000820); hydroxymethylpyrimidine kinase / phosphomethylpyrimidine kinase / thiamine-phosphate diphosphorylase: thiD; thiamine-phosphate diphosphorylase: AOB57_013920.
6. Thiamin monophosphate => Thiamin diphosphate. ATP + Thiamin monophosphate <=> ADP + Thiamin diphosphate (R00617, EC 2.7.4.16). Catalysed by thiamine-monophosphate kinase: thiL (AOB57_008610).

Reaction sequence 2
1. 5-(2-Hydroxyethyl)-4-methylthiazole => 4-Methyl-5-(2-phosphooxyethyl)thiazole. ATP + 5-(2-Hydroxyethyl)-4-methylthiazole <=> ADP + 4-Methyl-5-(2-phosphooxyethyl)thiazole (R04448, EC 2.7.1.50). Catalysed by hydroxyethylthiazole kinase: AOB57_000815.
2. New starting compound: 4-Amino-5-hydroxymethyl-2-methylpyrimidine => 4-Amino-2-methyl-5-(phosphooxymethyl)pyrimidine. ATP + 4-Amino-5-hydroxymethyl-2-methylpyrimidine <=> ADP + 4-Amino-2-methyl-5-(phosphooxymethyl)pyrimidine (R03471, EC 2.7.1.49). Catalysed by hydroxymethylpyrimidine kinase / phosphomethylpyrimidine kinase / thiamine-phosphate diphosphorylase: thiD.
3. 4-Amino-2-methyl-5-(phosphooxymethyl)pyrimidine => 4-Amino-5-hydroxymethyl-2-methylpyrimidine diphosphate. Reaction R04509 (thiD), as in step 4 of reaction sequence 1.
4. 4-Amino-5-hydroxymethyl-2-methylpyrimidine diphosphate + 4-Methyl-5-(2-phosphooxyethyl)thiazole => Thiamin monophosphate. 4-Amino-5-hydroxymethyl-2-methylpyrimidine diphosphate + 4-Methyl-5-(2-phosphooxyethyl)thiazole <=> Diphosphate + Thiamin monophosphate (R03223, EC 2.5.1.3). Catalysed by thiamine-phosphate pyrophosphorylase: thiE; hydroxymethylpyrimidine kinase / phosphomethylpyrimidine kinase / thiamine-phosphate diphosphorylase: thiD; thiamine-phosphate diphosphorylase: AOB57_013920.

Further reactions
- Adenylyl-[sulfur-carrier protein] => Thiocarboxy-[sulfur-carrier protein]. [Enzyme]-S-sulfanylcysteine + Adenylyl-[sulfur-carrier protein] + Reduced acceptor <=> AMP + Thiocarboxy-[sulfur-carrier protein] + [Enzyme]-cysteine + Acceptor (R07461, EC 2.8.1.4). Catalysed by tRNA uracil 4-sulfurtransferase: thiI (AOB57_011790).
- Thiamin monophosphate => Thiamine. Thiamin monophosphate + H2O <=> Thiamine + Orthophosphate (R02135, EC 3.1.3.100). Catalysed by ribosome biogenesis GTPase / thiamine phosphate phosphatase: rsgA (AOB57_000965).
- Thiamin diphosphate => Thiamin monophosphate. Thiamin diphosphate + H2O <=> Thiamin monophosphate + Orthophosphate (R00615, EC 3.6.1.15, 3.6.1.-). Catalysed by nucleoside-triphosphatase: AOB57_014130; ribosome biogenesis GTPase / thiamine phosphate phosphatase: rsgA.
- Thiamin diphosphate => Thiamin triphosphate. Thiamin diphosphate + ADP <=> Thiamin triphosphate + AMP (R11319, EC 2.7.4.3). Catalysed by adenylate kinase: AOB57_010680.
- [Enzyme]-cysteine + L-Cysteine => [Enzyme]-S-sulfanylcysteine. [Enzyme]-cysteine + L-Cysteine <=> [Enzyme]-S-sulfanylcysteine + L-Alanine (R07460, EC 2.8.1.7). Catalysed by cysteine desulfurase: nifS (AOB57_001760), AOB57_009745.

Name of this pathway: Thiamine metabolism - Methanosarcina flavescens
KEGG pathway mfz00730
Class: Metabolism > Metabolism of cofactors and vitamins

Modules complete in this genome
- Thiamine biosynthesis, archaea, AIR (+ NAD+) => TMP/TPP (M00896)
- Thiamine salvage pathway, HMP/HET => TMP (M00899)
